Isopentenyl diphosphate biosynthesis via DXP pathway in Polynucleobacter aenigmaticus

Class: Isoprenoid biosynthesis. Proteins placed by automatic annotation (unreviewed entries).

Sub-pathway: isopentenyl diphosphate from 1-deoxy-D-xylulose 5-phosphate
Step 1 of 6: 1-deoxy-D-xylulose-5-phosphate reductoisomerase (EC 1.1.1.267). Genes: dxr (CBI30_08835, A0A254PVI3)
  2-C-methyl-D-erythritol 4-phosphate + NADP(+) = 1-deoxy-D-xylulose 5-phosphate + NADPH + H(+) [RHEA:13717]
Step 2 of 6: 2-C-methyl-D-erythritol 4-phosphate cytidylyltransferase (EC 2.7.7.60). Genes: ispD (CBI30_07105, A0A254Q1S7)
  2-C-methyl-D-erythritol 4-phosphate + CTP + H(+) = 4-CDP-2-C-methyl-D-erythritol + diphosphate [RHEA:13429]
Step 3 of 6: 4-(cytidine 5'-diphospho)-2-C-methyl-D-erythritol kinase (EC 2.7.1.148). Genes: ispE (CBI30_01030, A0A254QBW9)
  4-CDP-2-C-methyl-D-erythritol + ATP = 4-CDP-2-C-methyl-D-erythritol 2-phosphate + ADP + H(+) [RHEA:18437]
Step 4 of 6: 2-C-methyl-D-erythritol 2,4-cyclodiphosphate synthase (EC 4.6.1.12). Genes: ispF (CBI30_07100, A0A254PY79)
  4-CDP-2-C-methyl-D-erythritol 2-phosphate = 2-C-methyl-D-erythritol 2,4-cyclic diphosphate + CMP [RHEA:23864]
Step 5 of 6: (E)-4-hydroxy-3-methylbut-2-enyl-diphosphate synthase (flavodoxin) (EC 1.17.7.3). Genes: ispG (CBI30_05880, A0A254Q9L5)
  (2E)-4-hydroxy-3-methylbut-2-enyl diphosphate + oxidized [flavodoxin] + H2O + 2 H(+) = 2-C-methyl-D-erythritol 2,4-cyclic diphosphate + reduced [flavodoxin] [RHEA:43604]
Step 6 of 6: 4-hydroxy-3-methylbut-2-enyl diphosphate reductase (EC 1.17.7.4). Genes: ispH (CBI30_00215, A0A254QB18)
  isopentenyl diphosphate + 2 oxidized [2Fe-2S]-[ferredoxin] + H2O = (2E)-4-hydroxy-3-methylbut-2-enyl diphosphate + 2 reduced [2Fe-2S]-[ferredoxin] + 2 H(+) [RHEA:24488]
  dimethylallyl diphosphate + 2 oxidized [2Fe-2S]-[ferredoxin] + H2O = (2E)-4-hydroxy-3-methylbut-2-enyl diphosphate + 2 reduced [2Fe-2S]-[ferredoxin] + 2 H(+) [RHEA:24825]
